beta-Lactam resistance - Staphylococcus nepalensis
KEGG pathway snl01501
Organism: Staphylococcus nepalensis (Prokaryotes > Bacteria > Bacilli > Staphylococcus)
Projected from a reference pathway through KEGG orthologs, so not all of it need apply to this organism.
Class: Human Diseases > Drug resistance: antimicrobial

## Interactions and regulation (reference wiring, genes placed by orthology)
Key: -> activation, -| inhibition, => induced expression, =| repressed expression, --- binding, -+- dissociation, ..> indirect effect, -/- lost interaction, ... state change.
BJD96_12215 [blaZ] -| beta-Lactam antibiotics
beta-Lactam antibiotics -| BJD96_09135 [pbpA]; BJD96_07040 [mrcA]; BJD96_06585 [pbp3]; BJD96_11655 [abcA]
beta-Lactam antibiotics -> BJD96_09905 [oppA] group (BJD96_09905 [oppA], BJD96_09925 [oppB], BJD96_09920 [oppC], BJD96_09915 [oppD], BJD96_09910 [oppF]) (indirect effect)
BJD96_09905 [oppA] group -> BJD96_02425 [nagZ] (indirect effect)

## Genes
BJD96_02425: glycosyl hydrolase [K01207; EC 3.2.1.52]
BJD96_09905: peptide ABC transporter substrate-binding protein [K15580]
BJD96_09925: peptide ABC transporter permease [K15581]
BJD96_09920: peptide ABC transporter permease [K15582]
BJD96_09915: peptide ABC transporter ATP-binding protein [K15583]
BJD96_09910: peptide ABC transporter ATP-binding protein [K10823]
BJD96_12215: BlaZ family class A beta-lactamase [K18766; EC 3.5.2.6]
BJD96_11655: antibiotic ABC transporter ATP-binding protein [K18104; EC 7.6.2.2]
BJD96_09135: penicillin-binding protein [K12552; EC 3.4.-.-]
BJD96_06585: penicillin-binding protein [K12553; EC 3.4.-.-]
BJD96_07040: transglycosylase [K05366; EC 2.4.99.28, 3.4.16.4]
